MapMan bin: RNA processing > pre-mRNA splicing > spliceosome assembly and disassembly > RNA helicase activities > RNA helicase (Prp16)
Species: Triticum dicoccoides
Database: MapMan bin assignment (PLAZA 5.0)
Identifier: 16.2.7.1.6
Parent bin: RNA processing > pre-mRNA splicing > spliceosome assembly and disassembly > RNA helicase activities

Genes assigned to this bin (3):
- TRIDC3AG039510
- LOC119363521 (pre-mRNA-splicing factor ATP-dependent RNA helicase DEAH7-like)
- LOC119354807 (pre-mRNA-splicing factor ATP-dependent RNA helicase DEAH7-like)
